Organism: Cellulomonas uda. Proteins placed by automatic annotation (unreviewed entries).

Sub-pathway: dUMP from dCTP
Step 1 of 1: dCTP deaminase (dUMP-forming) (EC 3.5.4.30). Genes: dcd (CUD01_21430, A0A4Y3KB77)
  dCTP + 2 H2O = dUMP + NH4(+) + diphosphate [RHEA:19205]

Sub-pathway: dUMP from dCTP (dUTP route)
Step 2 of 2: dUTP diphosphatase (EC 3.6.1.23). Genes: dut (CUD01_11310, A0A4Y3K9P1)
  dUTP + H2O = dUMP + diphosphate + H(+) [RHEA:10248]

Pathway: dUMP biosynthesis (pyrimidine metabolism) in Cellulomonas uda.
